Organism: Filobacillus milosensis. Proteins placed by automatic annotation (unreviewed entries).

Sub-pathway: heme A from heme O
Step 1 of 1: heme a synthase (EC 1.17.99.9). Genes: ctaA (E3U55_05825, A0A4Y8IRC1)
  Fe(II)-heme o + 2 A + H2O = Fe(II)-heme a + 2 AH2 [RHEA:63388]

Pathway: heme A biosynthesis (porphyrin-containing compound metabolism) in Filobacillus milosensis.
